# Apoptosis - fly - Thrips palmi (melon thrips)
KEGG pathway tpal04214
Organism: Thrips palmi (melon thrips) (Eukaryotes > Animals > Insects > other Insecta)
Derived from the reference map by orthology, which does not show that the pathway is active here.
Class: Cellular Processes > Cell growth and death

Apoptosis, or programmed cell death, is a critical factor in homeostasis in all multicellular organisms, playing a crucial role in removing excess unwanted cells without stimulation of an immune response. Caspases are the central components of the apoptotic response. In Drosophila, Dark promotes activation of the initiator caspase Dronc. Drosophila inhibitor of apoptosis protein 1 (DIAP1) inhibits Dronc and the effector caspases Drice and Dcp-1. RHG family proteins such as Rpr, Hid, Grim, Sickle, and Jafrac-2 promote cell death, in part by disrupting DIAP1's ability to inhibit caspase activity. Proapoptotic proteins such as caspases and RHG proteins are regulated through multiple pathways. The Drosophila steroid hormone ecdysone mediates cell death by controling the up-regulation of a number of proapoptotic genes. Cytotoxic stress such as DNA damage can activate P53, which in turn induces the expression of RHG genes. Eiger can initiate cell death through an IAP-sensitive cell death pathway via JNK signaling. Hid, a member of the RHG family, is negatively regulated by the epidermal growth factor (EGF) receptor-dependent survival signaling and positively regulated by the tumor suppressors Hippo, Salvador, and Warts.

[Interactions and regulation (reference wiring, genes placed by orthology)]
- 117646541 [NR1H1] induces expression of 117641289 [ELF1_2_4], br and Eip93F.
- Eip93F induces expression of 117649237 [APAF1] and 117645634 [CASP7]/117645635 [CASP7]/117647665 [CASP7].
- br induces expression of 117645634 [CASP7]/117645635 [CASP7]/117647665 [CASP7].
- 117641289 [ELF1_2_4] induces expression of 117645634 [CASP7]/117645635 [CASP7]/117647665 [CASP7].
- 117651754 [BUFFY] inhibits Drp1 group (Drp1, 117639234 [DNM1L], 117639236 [DNM1L], 117639238 [DNM1L], 117639479 [DNM1L], 117639480 [DNM1L], 117639544 [DNM1L], 117642411 [DNM1L], 117644549 [DNM1L], 117647862 [DNM1L], 117654242 [DNM1L], 117654249 [DNM1L]).
- 117651754 [BUFFY] indirectly inhibits 117649237 [APAF1].
- 117639241 [CASP8]/117654141 [CASP8] activates 117645634 [CASP7]/117645635 [CASP7]/117647665 [CASP7].
- 117645634 [CASP7]/117645635 [CASP7]/117647665 [CASP7] inhibits bic, 117647420 [LMNB], eIF5 and Parp1.
- Egfr activates Ras85D/117642186 [KRAS].
- Ras85D/117642186 [KRAS] activates 117641560 [BRAF].
- Ask1 indirectly activates bsk.
- bsk activates Jra and kay by phosphorylation.
- kay induces expression of puc.
- puc inhibits bsk.
- Jra induces expression of puc.
- tefu activates 117646934 [TP63].
- 117652334 [ATR] activates 117646934 [TP63].
- Traf6 activates 117654453 [MAP3K7].
- 117654453 [MAP3K7] activates 117641320 [MAP2K7] by phosphorylation.
- 117641320 [MAP2K7] activates bsk by phosphorylation.

[Genes]
- bic (117641882): nascent polypeptide-associated complex subunit beta [K01527]
- 117649237: apoptotic protease-activating factor [K02084]
- br (117646657): broad-complex core protein [K02174]
- Traf6 (117647796): TNF receptor-associated factor 6 isoform X1 [K03175; EC 2.3.2.27]
- eIF5 (117653387): translation initiation factor 5 [K03262]
- 117640064: peroxiredoxin-2-like [K03386; EC 1.11.1.24]
- Prx4 (117647540): peroxiredoxin [K03386; EC 1.11.1.24]
- Egfr (117653548): epidermal growth factor receptor isoform X1 [K04361; EC 2.7.10.1]
- 117641560: raf homolog serine/threonine-protein kinase Raf [K04365; EC 2.7.11.1]
- 117645634: caspase-1-like isoform X1 [K04397; EC 3.4.22.60]
- 117645635: caspase-1-like isoform X1 [K04397; EC 3.4.22.60]
- 117647665: caspase-1-like isoform X1 [K04397; EC 3.4.22.60]
- 117639241: uncharacterized protein LOC117639241 isoform X1 [K04398; EC 3.4.22.61]
- 117654141: caspase-8-like [K04398; EC 3.4.22.61]
- 117652865: serine/threonine kinase 3 [K04412]
- Ask1 (117639567): mitogen-activated protein kinase kinase kinase 15 [K04426; EC 2.7.11.25]
- 117654453: mitogen-activated protein kinase kinase kinase 7-like [K04427; EC 2.7.11.25]
- 117641320: dual specificity mitogen-activated protein kinase kinase hemipterous-like [K04431; EC 2.7.12.2]
- bsk (117654111): stress-activated protein kinase JNK isoform X1 [K04440; EC 2.7.11.24]
- Jra (117648238): transcription factor AP-1 [K04448]
- AIF (117647634): apoptosis-inducing factor 1 [K04727; EC 1.-.-.-]
- tefu (117648170): serine-protein kinase ATM isoform X1 [K04728; EC 2.7.11.1]
- 117653175: translocator protein [K05770]
- 117652334: LOW QUALITY PROTEIN: serine/threonine-protein kinase atr-like [K06640; EC 2.7.11.1]
- 117647420: lamin B [K07611]
- 117642186: ras-like protein [K07827]
- Ras85D (117648016): GTPase HRas [K07827]
- Miro (117651590): mitochondrial Rho GTPase 1 [K07870; EC 3.6.5.-]
- HtrA2 (117649824): serine protease HTRA2, mitochondrial [K08669; EC 3.4.21.108]
- 117654197: cytochrome c [K08738]
- wts (117651237): serine/threonine-protein kinase Warts [K08791; EC 2.7.11.1]
- PEK (117641501): eukaryotic translation initiation factor 2-alpha kinase [K08860; EC 2.7.11.1]
- kay (117651361): transcription factor kayak, isoforms A/B/F isoform X1 [K09031]
- 117641289: E74-like factor 1/2/4 [K09428]
- 117646934: tumor protein p63 [K10149]
- Bruce (117644139): baculoviral IAP repeat-containing protein 6 isoform X1 [K10586; EC 2.3.2.23]
- 117646541: ecdysone receptor [K14034]
- sav (117640013): scaffold protein salvador [K16686]
- 117639234: dynamin-1-like protein isoform X1 [K17065; EC 3.6.5.5]
- 117639236: dynamin-1-like protein [K17065; EC 3.6.5.5]
- 117639238: dynamin-1-like protein [K17065; EC 3.6.5.5]
- 117639479: dynamin-1-like protein [K17065; EC 3.6.5.5]
- 117639480: dynamin-1-like protein isoform X1 [K17065; EC 3.6.5.5]
- 117639544: dynamin-1-like protein [K17065; EC 3.6.5.5]
- 117642411: dynamin-1-like protein [K17065; EC 3.6.5.5]
- 117644549: dynamin-1-like protein [K17065; EC 3.6.5.5]
- 117647862: dynamin-1-like protein [K17065; EC 3.6.5.5]
- Drp1 (117651936): dynamin-1-like protein isoform X1 [K17065; EC 3.6.5.5]
- 117654242: dynamin-1-like protein isoform X1 [K17065; EC 3.6.5.5]
- 117654249: dynamin-1-like protein [K17065; EC 3.6.5.5]
- 117647664: caspase-1-like [K20008; EC 3.4.22.-]
- 117648328: uncharacterized protein LOC117648328 [K20008; EC 3.4.22.-]
- Eip93F (117653037): ecdysone-induced protein 93F, isoform B [K20015]
- 117651754: uncharacterized protein LOC117651754 isoform X1 [K20017]
- puc (117652775): dual specificity protein phosphatase 10 [K20216; EC 3.1.3.16, 3.1.3.48]
- Parp1 (117649712): poly [ADP-ribose] polymerase [K24070; EC 2.4.2.30]
